Organism: Saccharopolyspora hirsuta. Proteins placed by automatic annotation (unreviewed entries).

Member: phenylacetate--CoA ligase (EC 6.2.1.30). Genes: F1721_05275 (A0A5M7C636), paaF (F1721_11910, A0A5M7C7V7)
  2-phenylacetate + ATP + CoA = phenylacetyl-CoA + AMP + diphosphate [RHEA:20956]

Pathway: phenylacetate degradation (aromatic compound metabolism) in Saccharopolyspora hirsuta.
